GMP biosynthesis via salvage pathway in Bradyrhizobium icense

Class: Purine metabolism. Proteins placed by automatic annotation (unreviewed entries).

Sub-pathway: GMP from guanine
Step 1 of 1: hypoxanthine phosphoribosyltransferase (EC 2.4.2.8); xanthine phosphoribosyltransferase (EC 2.4.2.22). Genes: gpt (LMTR13_15995, A0A1B1UF96)
  IMP + diphosphate = hypoxanthine + 5-phospho-alpha-D-ribose 1-diphosphate [RHEA:17973]
  GMP + diphosphate = guanine + 5-phospho-alpha-D-ribose 1-diphosphate [RHEA:25424]
  XMP + diphosphate = xanthine + 5-phospho-alpha-D-ribose 1-diphosphate [RHEA:10800]
